XMP biosynthesis via de novo pathway in Corynebacterium urogenitale

Class: Purine metabolism. Proteins placed by automatic annotation (unreviewed entries).

Sub-pathway: XMP from IMP
Step 1 of 1: IMP dehydrogenase (EC 1.1.1.205). Genes: guaB (CUROG_08510, A0A5J6ZDQ0)
  IMP + NAD(+) + H2O = XMP + NADH + H(+) [RHEA:11708]
